Cysteine and methionine metabolism - Novosphingobium pentaromativorans
KEGG pathway npn00270
Organism: Novosphingobium pentaromativorans (Prokaryotes > Bacteria > Alphaproteobacteria > Novosphingobium)
The steps and any description are KEGG's general ones. This genome's genes are matched to them by orthology.
Class: Metabolism > Amino acid metabolism

[Cysteine biosynthesis, serine => cysteine (module M00021, complete in this genome)]
Step 1: L-Serine <=> O-Acetyl-L-serine. L-Serine + Acetyl-CoA <=> O-Acetyl-L-serine + CoA (R00586, EC 2.3.1.30). Catalysed by serine O-acetyltransferase: JI59_14535, JI59_18160.
Step 2: O-Acetyl-L-serine + Hydrogen sulfide => L-Cysteine. O-Acetyl-L-serine + Hydrogen sulfide <=> L-Cysteine + Acetate (R00897, EC 2.5.1.47). Catalysed by cysteine synthase: JI59_20670, JI59_03870, JI59_14300.

[Methionine biosynthesis, aspartate => homoserine => methionine (module M00017, partly present)]
Step 1: L-Aspartate => 4-Phospho-L-aspartate. ATP + L-Aspartate <=> ADP + 4-Phospho-L-aspartate (R00480, EC 2.7.2.4). Catalysed by aspartate kinase: JI59_09545, JI59_13585.
Step 2: 4-Phospho-L-aspartate => L-Aspartate 4-semialdehyde. L-Aspartate 4-semialdehyde + Orthophosphate + NADP+ <=> 4-Phospho-L-aspartate + NADPH + H+ (R02291, EC 1.2.1.11). Catalysed by aspartate-semialdehyde dehydrogenase: JI59_18895.
Step 3: L-Aspartate 4-semialdehyde <=> L-Homoserine. L-Homoserine + NAD+ <=> L-Aspartate 4-semialdehyde + NADH + H+ (R01773, EC 1.1.1.3). Catalysed by homoserine dehydrogenase: JI59_10470. Alternatively: L-Homoserine + NADP+ <=> L-Aspartate 4-semialdehyde + NADPH + H+ (R01775, EC 1.1.1.3). Catalysed by homoserine dehydrogenase: JI59_10470.
Step 4: L-Homoserine <=> O-Succinyl-L-homoserine. Succinyl-CoA + L-Homoserine <=> CoA + O-Succinyl-L-homoserine (R01777, EC 2.3.1.46). Catalysed by homoserine O-acetyltransferase/O-succinyltransferase: metX (JI59_08920).
Step 5: O-Succinyl-L-homoserine => L-Cystathionine. Reaction R03260. No gene is listed for this step.
Step 6: From the product of step 3: L-Homoserine => O-Phospho-L-homoserine. Reaction R01771. No gene is listed for this step.
Step 7: O-Phospho-L-homoserine => L-Cystathionine. Reaction R13363. No gene is listed for this step.
Step 8: L-Cystathionine => L-Homocysteine. L-Cystathionine + H2O <=> L-Homocysteine + Ammonia + Pyruvate (R01286, EC 4.4.1.13). Catalysed by cysteine-S-conjugate beta-lyase: JI59_06880.
Step 9: L-Homocysteine => L-Methionine. 5-Methyltetrahydrofolate + L-Homocysteine <=> Tetrahydrofolate + L-Methionine (R00946, EC 2.1.1.13). Catalysed by 5-methyltetrahydrofolate--homocysteine methyltransferase: JI59_10055, JI59_10065. Alternatively: 5-Methyltetrahydropteroyltri-L-glutamate + L-Homocysteine <=> Tetrahydropteroyltri-L-glutamate + L-Methionine (R04405, EC 2.1.1.14). Catalysed by 5-methyltetrahydropteroyltriglutamate--homocysteine methyltransferase: JI59_20230.

[Further reactions]
L-Methionine => S-Adenosyl-L-methionine. Orthophosphate + Diphosphate + S-Adenosyl-L-methionine <=> ATP + L-Methionine + H2O (R00177, EC 2.5.1.6). Catalysed by S-adenosylmethionine synthetase: JI59_12490.
5'-Methylthioadenosine => S-Methyl-5-thio-D-ribose 1-phosphate. 5'-Methylthioadenosine + Orthophosphate <=> Adenine + S-Methyl-5-thio-D-ribose 1-phosphate (R01402, EC 2.4.2.28). Catalysed by 5'-methylthioadenosine phosphorylase: JI59_16840; purine-nucleoside/S-methyl-5'-thioadenosine phosphorylase / adenosine deaminase: JI59_10925.
4-Methylthio-2-oxobutanoic acid => L-Methionine. 4-Methylthio-2-oxobutanoic acid + L-Glutamate <=> L-Methionine + 2-Oxoglutarate (R07396, EC 2.6.1.57). Catalysed by aromatic-amino-acid transaminase: JI59_06210.
L-Homoserine => O-Acetyl-L-homoserine. Acetyl-CoA + L-Homoserine <=> CoA + O-Acetyl-L-homoserine (R01776, EC 2.3.1.31). Catalysed by homoserine O-acetyltransferase/O-succinyltransferase: metX.
2-Oxobutanoate <=> (S)-2-Aminobutanoate. (S)-2-Aminobutanoate + 2-Oxoglutarate <=> 2-Oxobutanoate + L-Glutamate (R10991, EC 2.6.1.42). Catalysed by branched-chain amino acid aminotransferase: JI59_17920.
(S)-2-Aminobutanoate => gamma-L-Glutamyl-L-2-aminobutyrate. ATP + L-Glutamate + (S)-2-Aminobutanoate <=> ADP + Orthophosphate + gamma-L-Glutamyl-L-2-aminobutyrate (R10993, EC 6.3.2.2). Catalysed by glutamate---cysteine ligase: JI59_09275.
gamma-L-Glutamyl-L-2-aminobutyrate => Ophthalmate. ATP + gamma-L-Glutamyl-L-2-aminobutyrate + Glycine <=> ADP + Orthophosphate + Ophthalmate (R10994, EC 6.3.2.3). Catalysed by glutathione synthase: JI59_03785.
O-Succinyl-L-homoserine => L-Homocysteine. O-Succinyl-L-homoserine + Hydrogen sulfide <=> L-Homocysteine + Succinate (R01288, EC 2.5.1.-). Catalysed by O-succinylhomoserine sulfhydrylase: JI59_17970.
L-Cysteine <=> Pyruvate. L-Cysteine + H2O <=> Hydrogen sulfide + Pyruvate + Ammonia (R00782, EC 4.4.1.13). Catalysed by cysteine-S-conjugate beta-lyase: JI59_06880.
3-Sulfino-L-alanine => 3-Sulfinylpyruvate. 3-Sulfino-L-alanine + 2-Oxoglutarate <=> 3-Sulfinylpyruvate + L-Glutamate (R02619, EC 2.6.1.1). Catalysed by aspartate aminotransferase: JI59_10230.
Mercaptopyruvate => Pyruvate. Mercaptopyruvate + Thioredoxin <=> Hydrogen sulfide + Pyruvate + Thioredoxin disulfide (R03105, EC 2.8.1.2). Catalysed by thiosulfate/3-mercaptopyruvate sulfurtransferase: JI59_12485.
L-Cysteine <=> Mercaptopyruvate. L-Cysteine + 2-Oxoglutarate <=> Mercaptopyruvate + Glutamate (R00896, EC 2.6.1.1). Catalysed by aspartate aminotransferase: JI59_10230.
L-Cysteate <=> 3-Sulfopyruvate. L-Cysteate + 2-Oxoglutarate <=> 3-Sulfopyruvate + L-Glutamate (R02433, EC 2.6.1.1). Catalysed by aspartate aminotransferase: JI59_10230.
L-Cystine => Thiocysteine. L-Cystine + H2O <=> Pyruvate + Ammonia + Thiocysteine (R02408, EC 4.4.1.13). Catalysed by cysteine-S-conjugate beta-lyase: JI59_06880.
L-Serine => Dehydroalanine. L-Serine <=> Dehydroalanine + H2O (R00590, EC 4.3.1.17). Catalysed by L-serine dehydratase: JI59_09590.
O-Phospho-L-serine <=> 3-Phosphonooxypyruvate. O-Phospho-L-serine + 2-Oxoglutarate <=> 3-Phosphonooxypyruvate + L-Glutamate (R04173, EC 2.6.1.52). Catalysed by phosphoserine aminotransferase: JI59_17045.
3-Phosphonooxypyruvate <=> 3-Phospho-D-glycerate. 3-Phospho-D-glycerate + NAD+ <=> 3-Phosphonooxypyruvate + NADH + H+ (R01513, EC 1.1.1.95). Catalysed by D-3-phosphoglycerate dehydrogenase / 2-oxoglutarate reductase: JI59_17055.
O-Phospho-L-serine => L-Cysteine. O-Phospho-L-serine + Hydrogen sulfide <=> L-Cysteine + Orthophosphate (R07274, EC 2.5.1.47). Catalysed by cysteine synthase: JI59_20670, JI59_03870, JI59_14300.
L-Methionine S-oxide => L-Methionine. L-Methionine + Thioredoxin disulfide + H2O <=> L-Methionine S-oxide + Thioredoxin (R02025, EC 1.8.4.14). Catalysed by L-methionine (R)-S-oxide reductase: JI59_11545.
(2R)-3-Sulfolactate <=> 3-Sulfopyruvate. (2R)-3-Sulfolactate + NAD+ <=> 3-Sulfopyruvate + NADH + H+ (R07136, EC 1.1.1.37). Catalysed by malate dehydrogenase: JI59_15555.

[Modules complete in this genome]
Cysteine biosynthesis, serine => cysteine (M00021)
